MapMan bin: Lipid metabolism > fatty acid biosynthesis > endoplasmic reticulum-localized fatty acid elongase (FAE) system > fatty acid elongation complex > condensing enzyme activities
Species: Actinidia chinensis
Database: MapMan bin assignment (PLAZA 5.0)
Identifier: 5.1.6.1.4
Parent bin: Lipid metabolism > fatty acid biosynthesis > endoplasmic reticulum-localized fatty acid elongase (FAE) system > fatty acid elongation complex
Child terms with annotated genes: Lipid metabolism > fatty acid biosynthesis > endoplasmic reticulum-localized fatty acid elongase (FAE) system > fatty acid elongation complex > condensing enzyme activities > 3-ketoacyl-CoA synthase (KCS) (28); Lipid metabolism > fatty acid biosynthesis > endoplasmic reticulum-localized fatty acid elongase (FAE) system > fatty acid elongation complex > condensing enzyme activities > condensing enzyme (ELO) (2)

Lipid metabolism > fatty acid biosynthesis > endoplasmic reticulum-localized fatty acid elongase (FAE) system > fatty acid elongation complex > condensing enzyme activities > 3-ketoacyl-CoA synthase (KCS) (28):
Actinidia29818, Actinidia20279, Actinidia07076, Actinidia20467, Actinidia13660, Actinidia40101, Actinidia39040, Actinidia03774, Actinidia29557, Actinidia00530, Actinidia00206, Actinidia00008, Actinidia26300, Actinidia29295, Actinidia34621, Actinidia38002, Actinidia13848, Actinidia37255, Actinidia14628, Actinidia15697, Actinidia14888, Actinidia13265, Actinidia04500, Actinidia38540, Actinidia26431,
Actinidia22540, Actinidia03091, Actinidia01323

Lipid metabolism > fatty acid biosynthesis > endoplasmic reticulum-localized fatty acid elongase (FAE) system > fatty acid elongation complex > condensing enzyme activities > condensing enzyme (ELO) (2):
Actinidia00209, Actinidia39045
